Pathway: Protein export - Sulfidibacter corallicola
KEGG pathway scor03060
Organism: Sulfidibacter corallicola (Prokaryotes > Bacteria > Acidobacteriota > Sulfidibacter)
Projected from a reference pathway through KEGG orthologs, so not all of it need apply to this organism.
Class: Genetic Information Processing > Folding, sorting and degradation

The protein export is the active transport of proteins from the cytoplasm to the exterior of the cell, or to the periplasmic compartment in Gram-negative bacteria. The sec dependent pathway is the general protein export system that transports newly synthesized proteins into or across the cell membrane. The translocation channel is formed from a conserved trimeric membrane protein complex, called the Sec61/SecY complex. The twin-arginine translocation (Tat) pathway is another protein transport system that transports folded proteins in bacteria, archaea, and chloroplasts. Many Tat systems comprise three functionally different membrane proteins, TatA, TatB, and TatC, but TatA and TatE seem to have overlapping functions, with TatA having by far the more important role.

## Genes
- secY (J3U87_19975): preprotein translocase subunit SecY [K03076]
- secE (J3U87_10685): preprotein translocase subunit SecE [K03073]
- secG (J3U87_19110): preprotein translocase subunit SecG [K03075]
- secD (J3U87_12945): protein translocase subunit SecD [K03072]
- secF (J3U87_12940): protein translocase subunit SecF [K03074]
- yajC (J3U87_12950): preprotein translocase subunit YajC [K03210]
- yidC (J3U87_14700): membrane protein insertase YidC [K03217]
- secA (J3U87_03310): preprotein translocase subunit SecA [K03070; EC 7.4.2.8]
- ffh (J3U87_08910): signal recognition particle protein [K03106; EC 3.6.5.4]
- ftsY (J3U87_10330): signal recognition particle-docking protein FtsY [K03110]
- J3U87_26340: twin-arginine translocase TatA/TatE family subunit [K03116]
- J3U87_15035: twin-arginine translocase TatA/TatE family subunit [K03116]
- tatC (J3U87_26335): twin-arginine translocase subunit TatC [K03118]
- lepB (J3U87_03130): signal peptidase I [K03100; EC 3.4.21.89]
- lepB (J3U87_04095): signal peptidase I [K03100; EC 3.4.21.89]
- lspA (J3U87_05935): signal peptidase II [K03101; EC 3.4.23.36]
- J3U87_09810: signal peptidase II [K03101; EC 3.4.23.36]
